FAD biosynthesis in Gallionella capsiferriformans ES-2

Class: Cofactor biosynthesis. Proteins placed by automatic annotation (unreviewed entries).

Sub-pathway: FAD from FMN
Step 1 of 1: FAD synthase (EC 2.7.7.2); riboflavin kinase (EC 2.7.1.26). Genes: Galf_2053 (D9SHW9)
  FMN + ATP + H(+) = FAD + diphosphate [RHEA:17237]
  riboflavin + ATP = FMN + ADP + H(+) [RHEA:14357]
